Organism: Sphingomonas xinjiangensis. Proteins placed by automatic annotation (unreviewed entries).

Sub-pathway: D-alanine from L-alanine
Step 1 of 1: alanine racemase (EC 5.1.1.1). Genes: FHT02_001577 (A0A840YEE3)
  L-alanine = D-alanine [RHEA:20249]

Pathway: D-alanine biosynthesis (amino-acid biosynthesis) in Sphingomonas xinjiangensis.
